Organism: Drosophila melanogaster

Inferred computationally, by protein orthology, from the curated human pathway; names of forms and residue numbers follow that pathway's proteins.

Steps (the source gives no order):

Step 1: Na+/H+ exchanger transport (at early endosome membrane)
Equation: Na+ [cytosol] + H+ [early endosome lumen] -> Na+ [early endosome lumen] + H+ [cytosol]
Catalysed by: Nhe3(1-701) [early endosome membrane], sodium:proton antiporter activity
Evidence (PubMed): 15522866, 11940519

Step 2: Na+/H+ exchanger transport (at trans-golgi membrane)
Equation: Na+ [cytosol] + H+ [Golgi lumen] -> Na+ [Golgi lumen] + H+ [cytosol]
Catalysed by: SLC9A7/8 [Golgi membrane], sodium:proton antiporter activity
Where:
  SLC9A7/8 = any of Nhe3(1-725), Nhe1
Evidence (PubMed): 15522866, 11279194

Step 3: Na+/H+ exchanger transport (at cell membrane)
Equation: Na+ [extracellular region] + H+ [cytosol] -> Na+ [cytosol] + H+ [extracellular region]
Catalysed by: Nhe2 [plasma membrane], sodium:proton antiporter activity
Evidence (PubMed): 2536298, 7631746, 10444453, 9933641

Step 4: Na+/H+ exchanger transport (at late endosome membrane)
Equation: Na+ [cytosol] + H+ [late endosome lumen] -> Na+ [late endosome lumen] + H+ [cytosol]
Catalysed by: Nhe3(1-645) [late endosome membrane], sodium:proton antiporter activity
Evidence (PubMed): 15522866

Members (3): Nhe1, Nhe2, Nhe3

Pathway: Sodium/Proton exchangers
Reactome R-DME-425986; GO: sodium ion transmembrane transport (GO:0035725)

Parent pathway: Metal ion SLC transporters

Evidence (PubMed): 12845533, 11279194, 15522866